A KEGG organism pathway
Organism: Thermodesulfobacterium geofontis (Prokaryotes > Bacteria > Thermodesulfobacteriota > Thermodesulfobacterium)
Derived from the reference map by orthology, which does not show that the pathway is active here.

Reaction sequence 1:
1) Pyruvate => (S)-2-Acetolactate. (S)-2-Acetolactate + CO2 <=> 2 Pyruvate (R00226, EC 2.2.1.6). Catalysed by acetolactate synthase I/II/III large subunit: TOPB45_1398; acetolactate synthase I/III small subunit: TOPB45_1399.
2) (S)-2-Acetolactate <=> 3-Hydroxy-3-methyl-2-oxobutanoic acid (R05071, EC 1.1.1.86). Catalysed by ketol-acid reductoisomerase: TOPB45_0663.
3) 3-Hydroxy-3-methyl-2-oxobutanoic acid <=> (R)-2,3-Dihydroxy-3-methylbutanoate. (R)-2,3-Dihydroxy-3-methylbutanoate + NADP+ <=> 3-Hydroxy-3-methyl-2-oxobutanoic acid + NADPH + H+ (R04440, EC 1.1.1.86). Catalysed by ketol-acid reductoisomerase: TOPB45_0663.
- Alternative to steps 2-3: (S)-2-Acetolactate => (R)-2,3-Dihydroxy-3-methylbutanoate. (R)-2,3-Dihydroxy-3-methylbutanoate + NADP+ <=> (S)-2-Acetolactate + NADPH + H+ (R04439, EC 1.1.1.86). Catalysed by ketol-acid reductoisomerase: TOPB45_0663.
4) (R)-2,3-Dihydroxy-3-methylbutanoate => 3-Methyl-2-oxobutanoic acid. (R)-2,3-Dihydroxy-3-methylbutanoate <=> 3-Methyl-2-oxobutanoic acid + H2O (R04441, EC 4.2.1.9). Catalysed by dihydroxy-acid dehydratase: TOPB45_0036.
5) 3-Methyl-2-oxobutanoic acid => L-Valine. L-Valine + 2-Oxoglutarate <=> 3-Methyl-2-oxobutanoic acid + L-Glutamate (R01214, EC 2.6.1.42). Catalysed by branched-chain amino acid aminotransferase: TOPB45_0503.
6) New starting compound: 2-Oxobutanoate => (S)-2-Aceto-2-hydroxybutanoate. Pyruvate + 2-Oxobutanoate <=> (S)-2-Aceto-2-hydroxybutanoate + CO2 (R08648, EC 2.2.1.6). Catalysed by acetolactate synthase I/II/III large subunit: TOPB45_1398; acetolactate synthase I/III small subunit: TOPB45_1399.
7) (S)-2-Aceto-2-hydroxybutanoate <=> (R)-3-Hydroxy-3-methyl-2-oxopentanoate (R05069, EC 1.1.1.86). Catalysed by ketol-acid reductoisomerase: TOPB45_0663.
8) (R)-3-Hydroxy-3-methyl-2-oxopentanoate <=> (R)-2,3-Dihydroxy-3-methylpentanoate. (R)-2,3-Dihydroxy-3-methylpentanoate + NADP+ <=> (R)-3-Hydroxy-3-methyl-2-oxopentanoate + NADPH + H+ (R05068, EC 1.1.1.86). Catalysed by ketol-acid reductoisomerase: TOPB45_0663.
9) (R)-2,3-Dihydroxy-3-methylpentanoate => (S)-3-Methyl-2-oxopentanoic acid. (R)-2,3-Dihydroxy-3-methylpentanoate <=> (S)-3-Methyl-2-oxopentanoic acid + H2O (R05070, EC 4.2.1.9). Catalysed by dihydroxy-acid dehydratase: TOPB45_0036.
10) (S)-3-Methyl-2-oxopentanoic acid => L-Isoleucine. L-Isoleucine + 2-Oxoglutarate <=> (S)-3-Methyl-2-oxopentanoic acid + L-Glutamate (R02199, EC 2.6.1.42). Catalysed by branched-chain amino acid aminotransferase: TOPB45_0503.

Reaction sequence 2:
1) 3-Methyl-2-oxobutanoic acid + Acetyl-CoA => alpha-Isopropylmalate. alpha-Isopropylmalate + CoA <=> Acetyl-CoA + 3-Methyl-2-oxobutanoic acid + H2O (R01213, EC 2.3.3.13). Catalysed by 2-isopropylmalate synthase: TOPB45_0209, TOPB45_0723.
2) alpha-Isopropylmalate <=> (2R,3S)-3-Isopropylmalate. alpha-Isopropylmalate <=> 2-Isopropylmaleate + H2O (R03968, EC 4.2.1.33). Catalysed by 3-isopropylmalate/(R)-2-methylmalate dehydratase large subunit: TOPB45_1287; 3-isopropylmalate/(R)-2-methylmalate dehydratase small subunit: TOPB45_1288. Then: (2R,3S)-3-Isopropylmalate <=> 2-Isopropylmaleate + H2O (R04001, EC 4.2.1.33). Catalysed by 3-isopropylmalate/(R)-2-methylmalate dehydratase large subunit: TOPB45_1287; 3-isopropylmalate/(R)-2-methylmalate dehydratase small subunit: TOPB45_1288.
3) (2R,3S)-3-Isopropylmalate => 4-Methyl-2-oxopentanoate. (2R,3S)-3-Isopropylmalate + NAD+ <=> (2S)-2-Isopropyl-3-oxosuccinate + NADH + H+ (R04426, EC 1.1.1.85). Catalysed by 3-isopropylmalate dehydrogenase: TOPB45_0906. Then: 4-Methyl-2-oxopentanoate + CO2 <=> (2S)-2-Isopropyl-3-oxosuccinate (R01652). Non-enzymatic.

Reaction sequence 3 (genes listed for only part of it):
1) Pyruvate => (R)-2-Methylmalate. Reaction R07399. No gene is listed for this step.
2) (R)-2-Methylmalate => 2-Methylmaleate. (R)-2-Methylmalate <=> 2-Methylmaleate + H2O (R03896, EC 4.2.1.35). Catalysed by 3-isopropylmalate/(R)-2-methylmalate dehydratase large subunit: TOPB45_1287; 3-isopropylmalate/(R)-2-methylmalate dehydratase small subunit: TOPB45_1288.
3) 2-Methylmaleate => D-erythro-3-Methylmalate. 2-Methylmaleate + H2O <=> D-erythro-3-Methylmalate (R03898, EC 4.2.1.35). Catalysed by 3-isopropylmalate/(R)-2-methylmalate dehydratase large subunit: TOPB45_1287; 3-isopropylmalate/(R)-2-methylmalate dehydratase small subunit: TOPB45_1288.
4) D-erythro-3-Methylmalate => 2-Oxobutanoate. 2-Oxobutanoate + CO2 + NADH + H+ <=> D-erythro-3-Methylmalate + NAD+ (R00994, EC 1.1.1.85). Catalysed by 3-isopropylmalate dehydrogenase: TOPB45_0906.

Further reactions:
- 3-Methyl-2-oxobutanoic acid <=> L-Valine. L-Valine + Pyruvate <=> 3-Methyl-2-oxobutanoic acid + L-Alanine (R01215, EC 2.6.1.66). Catalysed by alanine-synthesizing transaminase: TOPB45_1561.
- L-Leucine <=> 4-Methyl-2-oxopentanoate. L-Leucine + 2-Oxoglutarate <=> 4-Methyl-2-oxopentanoate + L-Glutamate (R01090, EC 2.6.1.42). Catalysed by branched-chain amino acid aminotransferase: TOPB45_0503.

Name of this pathway: Valine, leucine and isoleucine biosynthesis - Thermodesulfobacterium geofontis
KEGG pathway top00290
Class: Metabolism > Amino acid metabolism

Modules complete in this genome:
- Valine/isoleucine biosynthesis, pyruvate => valine / 2-oxobutanoate => isoleucine (M00019)
- Leucine biosynthesis, 2-oxoisovalerate => 2-oxoisocaproate (M00432)
